Integrated stress response (ISR) signaling pathway - Mycoplasmopsis pullorum
KEGG pathway mpul04156
Organism: Mycoplasmopsis pullorum (Prokaryotes > Bacteria > Mycoplasmatota > Mycoplasmopsis)
Projected from a reference pathway through KEGG orthologs, so not all of it need apply to this organism.
Only part of this genome's gene assignments is listed here.
Class: Cellular Processes > Cell growth and death

Genes
- BLA55_02005: tRNA-Met [K14230]
- BLA55_02010: tRNA-Met [K14230]
- BLA55_02020: tRNA-Met [K14230]
